MapMan bin: Vesicle trafficking > post-Golgi trafficking > vesicle tethering > RAB-GTPase activities > E-class RAB GTPase
Species: Hordeum vulgare
Database: MapMan bin assignment (PLAZA 5.0)
Identifier: 22.3.4.1.5
Parent bin: Vesicle trafficking > post-Golgi trafficking > vesicle tethering > RAB-GTPase activities

Genes assigned to this bin (3):
- Horvu_MOREX_5H01G671500
- Horvu_MOREX_3H01G535100
- Horvu_MOREX_1H01G461600
